MapMan bin: Protein homeostasis > ubiquitin-proteasome system > ubiquitin-fold protein conjugation > UFM conjugation
Species: Oryza sativa ssp. japonica
Database: MapMan bin assignment (PLAZA 5.0)
Identifier: 19.2.2.6
Parent bin: Protein homeostasis > ubiquitin-proteasome system > ubiquitin-fold protein conjugation
Child terms with annotated genes: Protein homeostasis > ubiquitin-proteasome system > ubiquitin-fold protein conjugation > UFM conjugation > ubiquitin-fold protein (UFM) (1); Protein homeostasis > ubiquitin-proteasome system > ubiquitin-fold protein conjugation > UFM conjugation > UFM-activating E1 protein (1); Protein homeostasis > ubiquitin-proteasome system > ubiquitin-fold protein conjugation > UFM conjugation > UFM-conjugation E2 protein (1); Protein homeostasis > ubiquitin-proteasome system > ubiquitin-fold protein conjugation > UFM conjugation > UFM-ligase E3 protein (1)

Protein homeostasis > ubiquitin-proteasome system > ubiquitin-fold protein conjugation > UFM conjugation > ubiquitin-fold protein (UFM) (1):
LOC4324551

Protein homeostasis > ubiquitin-proteasome system > ubiquitin-fold protein conjugation > UFM conjugation > UFM-activating E1 protein (1):
LOC4329438

Protein homeostasis > ubiquitin-proteasome system > ubiquitin-fold protein conjugation > UFM conjugation > UFM-conjugation E2 protein (1):
- LOC4348269 (ubiquitin-fold modifier-conjugating enzyme 1-like)

Protein homeostasis > ubiquitin-proteasome system > ubiquitin-fold protein conjugation > UFM conjugation > UFM-ligase E3 protein (1):
- LOC9266232 (E3 UFM1-protein ligase 1 homolog)
